Nucleotide interconversion in Cronobacter sakazakii ES15
Subsystem of AGORA2 Cronobacter sakazakii ES15, a genome-scale metabolic model of Cronobacter sakazakii ES15, version 2.01. It holds 87 reactions and 66 genes.

reaction | equation | compartment | EC | gene rule | PMID
2,3-Cyclic UMP 3-nucleotidohydrolase | 2,3-cyclic UMP(1-) + H2O → 3-UMP(2-) + H+ | cytosol | 3.1.4.16 | WP_014728011.1 or ES15_RS02635 | -
2,3-Cyclic CMP 3-nucleotidohydrolase | 2,3-Cyclic CMP + H2O → 3-cmp + H+ | cytosol | 3.1.4.16 | ES15_RS02635 or WP_014728011.1 | -
2,3-Cyclic AMP 3-nucleotidohydrolase | 2,3-Cyclic AMP + H2O → 3-AMP(2-) + H+ | cytosol | 3.1.4.16 | ES15_RS02635 or WP_014728011.1 | -
2,3-Cyclic GMP 3-nucleotidohydrolase | 2,3-Cyclic GMP + H2O → 3-GMP + H+ | cytosol | 3.1.4.16 | WP_014728011.1 or ES15_RS02635 | -
Adenylate Kinase | AMP + ATP ⇌ 2 ADP | cytosol | 2.7.4.3 | 1138308.5.2874_17.peg | -
Adentylate Kinase (GTP) | AMP + GTP ⇌ ADP + GDP | cytosol | 2.7.4.10, 2.7.4.4 | 1138308.5.2874_17.peg | -
Adenylate Cyclase | ATP → 3,5-cyclic AMP(1-) + Diphosphate | cytosol | 4.6.1.1 | (ES15_RS18510 or ES15_RS03215 or WP_014729812.1 or ES15_RS01410) or (ES15_RS01410 or WP_014729812.1 or ES15_RS03215 or ES15_RS18510) | -
3, 5-Cyclic-Nucleotide Phosphodiesterase | 3,5-cyclic AMP(1-) + H2O → AMP + H+ | cytosol | 3.1.4.17, 3.1.4.53 | ES15_RS03275 | -
ADPribose Diphosphatase | ADPribose + H2O → AMP + 2 H+ + alpha-D-Ribose 5-phosphate | cytosol | 3.6.1.13 | ES15_RS03265 | -
AMP nucleosidase | AMP + H2O → Adenine + alpha-D-Ribose 5-phosphate | cytosol | 3.2.2.4 | WP_014728566.1 or ES15_RS07365 | -
Purine-Nucleoside Phosphorylase (Adenosine) | Adenosine + phosphate ⇌ Adenine + alpha-D-Ribose 1-phosphate | cytosol | 2.4.2.1 | ES15_RS16735 or WP_004386471.1 | -
Purine-Nucleoside Phosphorylase (Xanthosine) | phosphate + xanthosine ⇌ alpha-D-Ribose 1-phosphate + Xanthine | cytosol | 2.4.2.-, 2.4.2.1 | ES15_RS16735 or ES15_RS01570 or WP_004386471.1 | -
Ap4A hydrolase | P(1),P(4)-bis(5-adenosyl) tetraphosphate(4-) + H2O → 2 ADP + 2 H+ | cytosol | 3.6.1.41 | ES15_RS16385 | -
3, 5-Bisphosphate Nucleotidase | H2O + adenosine 3,5-bismonophosphate(4-) → AMP + phosphate | cytosol | 3.1.3.7, 3.1.3.97 | ES15_RS02640 | -
3,5-Cyclic-nucleotide 5-nucleotidohydrolase | 3,5-Cyclic nucleotide + H2O ⇌ Nucleoside 5-phosphate | cytosol | - | ES15_RS03275 | -
ATPcytidine 5-Phosphotransferase | ATP + Cytidine → ADP + CMP + H+ | cytosol | 2.7.1.213, 2.7.1.48 | ES15_RS07045 or udk | -
cytidine kinase (GTP) | Cytidine + GTP → CMP + GDP + H+ | cytosol | 2.7.1.213, 2.7.1.48 | ES15_RS07045 or udk | -
Cytidylate Kinase (CMP) | ATP + CMP ⇌ ADP + CDP | cytosol | 2.7.4.14, 2.7.4.25 | WP_014729209.1 or ES15_RS12670 | -
adenylate kinase (CTP) | AMP + CTP ⇌ ADP + CDP | cytosol | - | 1138308.5.2874_17.peg | -
Nucleoside-Diphosphate Kinase (ATP:CDP) | ATP + CDP ⇌ ADP + CTP | cytosol | 2.7.4.6 | ES15_RS05100 or ndk | -
dCTP deaminase | CTP + H2O + H+ → Ammonium + UTP | cytosol | 3.5.4.13 | dcd or ES15_RS07050 | -
CTP Synthase (NH3) | ATP + Ammonium + UTP → ADP + CTP + 2 H+ + phosphate | cytosol | 6.3.4.2 | (ES15_RS11680 or ES15_RS03930) or (CsakCS931_RS15190 or ES15_RS18765) | -
ribonucleoside-triphosphate reductase (CTP) | CTP + Reduced thioredoxin → dCTP + H2O + Oxidized thioredoxin | cytosol | 1.17.4.2 | ES15_RS02810 | -
adenylate kinase (dCTP) | AMP + dCTP ⇌ ADP + dCDP | cytosol | - | 1138308.5.2874_17.peg | -
Cytidylate Kinase (dCMP) | ATP + dCMP ⇌ ADP + dCDP | cytosol | 2.7.4.13, 2.7.4.14, 2.7.4.25 | ES15_RS12670 or WP_014729209.1 | -
Nucleoside-Diphosphate Kinase (ATP:dCDP) | ATP + dCDP ⇌ ADP + dCTP | cytosol | 2.7.4.6 | ES15_RS05100 or ndk | -
dCTP deaminase | dCTP + H2O + H+ → dUTP + Ammonium | cytosol | 3.5.4.13 | ES15_RS07050 or dcd | -
adenylate kinase (dUTP) | AMP + dUTP ⇌ ADP + dUDP | cytosol | - | 1138308.5.2874_17.peg | -
Nucleoside-Diphosphate Kinase (ATP:dUDP) | ATP + dUDP ⇌ ADP + dUTP | cytosol | 2.7.4.6 | ES15_RS05100 or ndk | -
ATP:dUMP Phosphotransferase | ATP + dUMP ⇌ ADP + dUDP | cytosol | 3.2.1.18 | (ES15_RS00315 or gmk) or WP_014729135.1 | -
UTPcytidine 5-phosphotransferase | Cytidine + UTP → CMP + H+ + UDP | cytosol | 2.7.1.48 | ES15_RS07045 or udk | -
Nucleoside-Diphosphate Kinase (ATP:UDP) | ATP + UDP ⇌ ADP + UTP | cytosol | 2.7.4.6 | 1138308.5.1009_16.peg | -
ribonucleoside-triphosphate reductase (UTP) | Reduced thioredoxin + UTP → dUTP + H2O + Oxidized thioredoxin | cytosol | 1.17.4.2 | ES15_RS02810 | -
Uridine triphosphate:AMP phosphotransferase | AMP + UTP ⇌ ADP + UDP | cytosol | 2.7.4.10 | 1138308.5.2874_17.peg | -
Ribonucleoside-Diphosphate Reductase (CDP) | CDP + Reduced thioredoxin → dCDP + H2O + Oxidized thioredoxin | cytosol | 1.17.4.1 | ES15_RS06175 or (ES15_RS04265 and ES15_RS04270 and ES15_RS04260) or ES15_RS06180 | -
Deoxyuridine Kinase (ATP:Deoxyuridine) | ATP + Deoxyuridine → ADP + dUMP + H+ | cytosol | 2.7.1.145, 2.7.1.21 | (WP_014728734.1 or ES15_RS08925) or WP_007870417.1 | -
Thymidylate Synthase | dUMP + 5,10-Methylenetetrahydrofolate → 7,8-Dihydrofolate + dTMP | cytosol | 2.1.1.45 | 1138308.5.757_20.peg | -
DTMP Kinase | ATP + dTMP → ADP + dTDP | cytosol | 2.7.4.12, 2.7.4.13, 2.7.4.9 | ES15_RS11955 or WP_014729135.1 | -
adenylate kinase (dTTP) | AMP + dTTP ⇌ ADP + dTDP | cytosol | - | 1138308.5.2874_17.peg | -
Nucleoside-Diphosphate Kinase (ATP:dTDP) | ATP + dTDP ⇌ ADP + dTTP | cytosol | 2.7.4.6 | ES15_RS05100 or ndk | -
Deoxyuridine Phosphorylase | Deoxyuridine + phosphate ⇌ 2-Deoxy-D-ribose 1-phosphate + uracil | cytosol | 2.4.2.1, 2.4.2.2, 2.4.2.3, 2.4.2.4 | ES15_RS16735 or WP_004386471.1 | -
guanosine-5-triphosphate,3-diphosphate diphosphatase | Guanosine 3-diphosphate 5-triphosphate + H2O → H+ + phosphate + Guanosine 3,5-bis(diphosphate) | cytosol | 3.6.1.40 | ES15_RS18630 or gppA | -
guanosine-3,5-bis(diphosphate) 3-diphosphatase | H2O + Guanosine 3,5-bis(diphosphate) → GDP + Diphosphate | cytosol | 3.1.7.2 | ES15_RS00305 | -
Inosine hydrolase | H2O + Inosine → Hypoxanthine + D-ribose | cytosol | 3.2.2.8 | ES15_RS16470 | -
hypoxanthine dehydrogenase | H2O + Hypoxanthine + NAD+ → H+ + NADH + Xanthine | cytosol | 1.17.1.4 | ES15_RS00600 | -
Nucleoside-Diphosphate Kinase (ATP:GDP) | ATP + GDP ⇌ ADP + GTP | cytosol | 2.7.4.6 | ES15_RS05100 or ndk | -
Nucleoside-Diphosphate Kinase (ATP:DIDP) | ATP + dIDP ⇌ ADP + dITP(4-) | cytosol | 2.7.4.6 | ndk | -
ATP:nucleoside-phosphate phosphotransferase | ATP + Nucleoside phosphate ⇌ ADP + Nucleoside diphosphate | cytosol | - | gmk or ES15_RS00315 | -
5-Nucleotidase (AMP) | AMP + H2O → Adenosine + phosphate | cytosol | 3.1.3.5 | ES15_RS14415 | -
Adenosine Kinase | Adenosine + ATP → ADP + AMP + H+ | cytosol | 2.7.1.20, 2.7.1.74 | ES15_RS16140 or WP_014729590.1 | -
3, 5-Cyclic-Nucleotide Phosphodiesterase | 3,5-cyclic GMP(1-) + H2O → GMP + H+ | cytosol | 3.1.4.17, 3.1.4.35 | ES15_RS03275 | -
Guanylate Kinase (GMP:ATP) | ATP + GMP ⇌ ADP + GDP | cytosol | 2.7.4.8 | (ES15_RS00315 or gmk) or (gmk or ES15_RS00315) | -
guanylate kinase (GMPdATP) | dATP + GMP ⇌ dADP + GDP | cytosol | 2.7.4.8 | gmk or ES15_RS00315 | -
adenylate kinase (dATP) | AMP + dATP ⇌ ADP + dADP | cytosol | - | 1138308.5.2874_17.peg | -
Nucleoside-Diphosphate Kinase (ATP:dADP) | ATP + dADP ⇌ ADP + dATP | cytosol | 2.7.4.6 | ES15_RS05100 or ndk | -
ATP:AMP Phosphotransferase Ec:2.7.4.11 | ATP + dAMP(2-) ⇌ ADP + dADP | cytosol | 2.7.4.11 | adk or ES15_RS14450 | -
GMP Reductase | GMP + 2 H+ + NADPH → IMP + NADP+ + Ammonium | cytosol | 1.7.1.7 | 1138308.5.3216.peg | -
Adenylosuccinate Synthase | L-aspartate + GTP + IMP → N6-(1,2-Dicarboxyethyl)-AMP + GDP + 2 H+ + phosphate | cytosol | 6.3.4.4 | 1138308.5.494.peg | -
IMP Dehydrogenase | H2O + IMP + NAD+ → H+ + NADH + Xanthosine 5-phosphate | cytosol | 1.1.1.205 | 1138308.5.1022_19.peg | -
GMP Synthase | ATP + L-glutamine + H2O + Xanthosine 5-phosphate → AMP + L-glutamate + GMP + 2 H+ + Diphosphate | cytosol | 6.3.5.2 | 1138308.5.1021_17.peg | -
5-Nucleotidase (GMP) | GMP + H2O → Guanosine + phosphate | cytosol | 3.1.3.5 | ES15_RS14415 | -
Guanosine ribohydrolase | Guanosine + H2O → Guanine + D-ribose | cytosol | 3.2.2.1 | ES15_RS16470 | -
guanosine kinase | ATP + Guanosine → ADP + GMP + H+ | cytosol | 2.7.1.73 | ES15_RS14425 | -
Guanosine Aminohydrolase | Guanosine + H2O + H+ ⇌ Ammonium + xanthosine | cytosol | 3.5.4.15 | ES15_RS07240 | -
Xanthosine hydrolase | H2O + xanthosine → D-ribose + Xanthine | cytosol | 3.2.2.8 | ES15_RS16470 | -
5-Nucleotidase (XMP) | H2O + Xanthosine 5-phosphate → phosphate + xanthosine | cytosol | 3.1.3.5 | ES15_RS14415 | -
Ribonucleoside-Diphosphate Reductase (ADP) | ADP + Reduced thioredoxin → dADP + H2O + Oxidized thioredoxin | cytosol | 1.17.4.1 | ES15_RS06175 or (ES15_RS04265 and ES15_RS04260 and ES15_RS04270) or ES15_RS06180 | -
Ribonucleoside-Diphosphate Reductase (GDP) | GDP + Reduced thioredoxin → dGDP + H2O + Oxidized thioredoxin | cytosol | 1.17.4.1 | ES15_RS06175 or (ES15_RS04265 and ES15_RS04270 and ES15_RS04260) or ES15_RS06180 | -
adenylate kinase (dGTP) | AMP + dGTP ⇌ ADP + dGDP | cytosol | - | 1138308.5.2874_17.peg | -
Deoxyguanylate Kinase (dGMP:ATP) | ATP + dGMP ⇌ ADP + dGDP | cytosol | 2.7.4.12, 2.7.4.13, 2.7.4.8 | (gmk or ES15_RS00315) or (ES15_RS00315 or gmk) | -
Nucleoside-Diphosphate Kinase (ATP:dGDP) | ATP + dGDP ⇌ ADP + dGTP | cytosol | 2.7.4.6 | ES15_RS05100 or ndk | -
Nucleoside triphosphate tripolyhydrolase | dGTP + H2O → Deoxyguanosine + triphosphate(5-) | cytosol | 3.1.5.1 | WP_014729563.1 | -
ATP:Deoxyguanosine 5-Phosphotransferase | ATP + Deoxyguanosine → ADP + dGMP + H+ | cytosol | 2.7.1.113 | (ES15_RS00940 and ES15_RS00940) or ES15_RS00940 | -
5-Nucleotidase (dGMP) | dGMP + H2O → Deoxyguanosine + phosphate | cytosol | 3.1.3.5, 3.1.3.89 | ES15_RS14415 | -
adenylate kinase (Inorganic triphosphate) | AMP + triphosphate(5-) ⇌ ADP + Diphosphate | cytosol | 2.7.4.3 | adk or ES15_RS14450 | -
Ribonucleoside-Diphosphate Reductase (UDP) | Reduced thioredoxin + UDP → dUDP + H2O + Oxidized thioredoxin | cytosol | 1.17.4.1 | ES15_RS06175 or (ES15_RS04265 and ES15_RS04260 and ES15_RS04270) or ES15_RS06180 | -
ribonucleoside-triphosphate reductase (ATP) | ATP + Reduced thioredoxin → dATP + H2O + Oxidized thioredoxin | cytosol | 1.17.4.2 | ES15_RS02810 | -
ribonucleoside-triphosphate reductase (GTP) | GTP + Reduced thioredoxin → dGTP + H2O + Oxidized thioredoxin | cytosol | 1.17.4.2 | ES15_RS02810 | -
Sulfate Adenylyltransferase | ATP + H+ + sulfate → 5-adenylyl sulfate(2-) + Diphosphate | cytosol | 2.7.7.4 | 1138308.5.804_10.peg or 1138308.5.805_9.peg | -
Adenylyl-Sulfate Kinase | 5-adenylyl sulfate(2-) + ATP → ADP + H+ + Phosphoadenosine phosphosulfate | cytosol | 2.7.1.25 | 1138308.5.806.peg | -
Thymidine Kinase (ATP:Thymidine) | ATP + Thymidine → ADP + dTMP + H+ | cytosol | 2.7.1.145, 2.7.1.21 | (ES15_RS08925 or WP_014728734.1) or WP_007870417.1 | -
UMP Kinase | ATP + UMP ⇌ ADP + UDP | cytosol | 2.7.4.14, 2.7.4.22, 2.7.4.4 | (ES15_RS14450 or adk) or (ES15_RS00315 or gmk) | -
ITPcytidine 5-phosphotransferase | Cytidine + ITP(3-) → CMP + H+ + IDP(3-) | cytosol | 2.7.4.14 | WP_014729209.1 or ES15_RS12670 | -
Nucleoside-Diphosphate Kinase (ATP:IDP) | ATP + IDP(3-) ⇌ ADP + ITP(3-) | cytosol | 2.7.4.6 | ES15_RS05100 or ndk | -
Deoxyadenosine Deaminase | 2-deoxyadenosine + H2O + H+ → Deoxyinosine + Ammonium | cytosol | 3.5.4.4 | WP_041460863.1 or ES15_RS10685 | -
Deoxyadenosine Kinase | ATP + 2-deoxyadenosine → ADP + dAMP(2-) + H+ | cytosol | 2.7.1.145, 2.7.1.74, 2.7.1.76 | ES15_RS00940 and ES15_RS00940 | -
5-Nucleotidase (dAMP) | dAMP(2-) + H2O → 2-deoxyadenosine + phosphate | cytosol | 3.1.3.5, 3.1.3.89 | ES15_RS14415 | -

Genes: WP_014728011.1, ES15_RS02635, 1138308.5.2874_17.peg, adk, ES15_RS14450, ES15_RS18510, ES15_RS03215, WP_014729812.1, ES15_RS01410, ES15_RS16140, WP_014729590.1, ES15_RS03265, 1138308.5.806.peg, 1138308.5.494.peg, WP_014728566.1, ES15_RS07365, ES15_RS16385, ES15_RS02640, ES15_RS03275, ES15_RS11680, ES15_RS03930, CsakCS931_RS15190, ES15_RS18765, ES15_RS07045, udk, WP_014729209.1, ES15_RS12670, WP_041460863.1, ES15_RS10685, ES15_RS00940, ES15_RS07050, dcd, gmk, ES15_RS00315, ES15_RS11955, WP_014729135.1, WP_014728734.1, ES15_RS08925, WP_007870417.1, ES15_RS16735, WP_004386471.1, 1138308.5.3216.peg, 1138308.5.1021_17.peg, ES15_RS16470, ES15_RS14425, ES15_RS18630, gppA, ES15_RS00600, 1138308.5.1022_19.peg, ES15_RS05100, ndk, 1138308.5.1009_16.peg, ES15_RS14415, WP_014729563.1, ES15_RS00305, ES15_RS01570, ES15_RS06175, ES15_RS04265, ES15_RS04260, ES15_RS04270, ES15_RS06180, ES15_RS02810, 1138308.5.804_10.peg, 1138308.5.805_9.peg, 1138308.5.757_20.peg, ES15_RS07240